One subsystem of AGORA2 Prevotella conceptionensis 9403948, a genome-scale metabolic model of Prevotella conceptionensis 9403948, version 2.01: 11 reactions and 19 genes.
Reactions are grouped by the subsystem they have in other AGORA2 strains.

1. N-Acetylneuraminate lyase, EC 4.1.3.3
   N-acetylneuraminate => N-acetyl-D-mannosamine + Pyruvate  (cytoplasm)
   Genes: g.25401.CDS.3356 or g.25401.CDS.3356
   Rhea 23299; KEGG R01811; MetaNetX MNXR95296

2. N-Acetylglucosamine 2-Epimerase, EC 5.1.3.8
   N-acetyl-D-glucosamine <=> N-acetyl-D-mannosamine  (cytoplasm)
   Genes: g.25401.CDS.2232 or g.25401.CDS.3842 or g.25401.CDS.225
   KEGG R01207; MetaNetX MNXR95247

3. UDP-N-acetyl-D-glucosamine 2-epimerase (Hydrolysis), EC 3.2.1.183, 5.1.3.14, 5.1.3.7
   Water + UDP-N-acetyl-alpha-D-glucosamine(2-) <=> N-acetyl-D-mannosamine + proton + UDP  (cytoplasm)
   Genes: g.25401.CDS.562
   KEGG R00414; MetaNetX MNXR105025

4. Hexosaminidase, EC 3.2.1.52
   N,N-diacetylchitobiose + Water <=> 2 N-acetyl-D-glucosamine  (cytoplasm)
   Genes: g.25401.CDS.776 or g.25401.CDS.3094 or g.25401.CDS.147 or g.25401.CDS.3185
   MetaNetX MNXR5635

5. N-Acetyl-D-glucosamine amidohydrolase
   N-acetyl-D-glucosamine + Water => Acetate + D-Glucosamine  (cytoplasm)
   Genes: g.25401.CDS.2393
   MetaNetX MNXR5411

6. CDPglucose 4,6-hydro-lyase, EC 4.2.1.45
   CDPglucose => CDP-4-dehydro-6-deoxy-D-glucose + Water  (cytoplasm)
   Genes: g.25401.CDS.2596
   MetaNetX MNXR15051

7. Glucosamine-6-Phosphate Deaminase, EC 3.5.99.6
   D-Glucosamine 6-phosphate + Water => D-Fructose 6-phosphate + Ammonium  (cytoplasm)
   Genes: g.25401.CDS.1676 or g.25401.CDS.984 or g.25401.CDS.2230
   Rhea 12175; KEGG R00765; MetaNetX MNXR99905

8. UDP-N-acetylglucosamine 2-epimerase, EC 5.1.3.14
   UDP-N-acetyl-alpha-D-glucosamine(2-) <=> UDP-N-acetyl-D-mannosamine  (cytoplasm)
   Genes: g.25401.CDS.562
   MetaNetX MNXR55976

9. UDP-N-Acetylglucosamine 4-Epimerase, EC 5.1.3.7
   UDP-N-acetyl-alpha-D-glucosamine(2-) <=> UDP-N-acetyl-D-galactosamine(2-)  (cytoplasm)
   Genes: g.25401.CDS.890
   MetaNetX MNXR55978

10. UDP-N-acetylglucosamine acyltransferase, EC 2.3.1.129
   (R)-3-Hydroxytetradecanoyl-[acyl-carrier protein] + UDP-N-acetyl-alpha-D-glucosamine(2-) <=> acyl carrier protein + UDP-3-O-(3-hydroxytetradecanoyl)-N-acetylglucosamine  (cytoplasm)
   Genes: g.25401.CDS.2252 or g.25401.CDS.1563
   MetaNetX MNXR38095

11. UDP-N-acetylglucosamine 1-carboxyvinyltransferase (EC 2.5.1.7)
   Phosphoenolpyruvate + UDP-N-acetyl-alpha-D-glucosamine(2-) <=> hydrogenphosphate + UDP-N-acetyl-3-O-(1-carboxyvinyl)-D-glucosamine  (cytoplasm)
   Genes: g.25401.CDS.2471 or g.25401.CDS.2068
   MetaNetX MNXR55980

Subsystem: Aminosugar metabolism